# Histidine metabolism - Oleiphilus messinensis
KEGG pathway ome00340
Organism: Oleiphilus messinensis (Prokaryotes > Bacteria > other Gammaproteobacteria > Oleiphilus)
Projected from a reference pathway through KEGG orthologs, so not all of it need apply to this organism.
Class: Metabolism > Amino acid metabolism

[Histidine biosynthesis, PRPP => histidine (module M00026, complete in this genome)]
1) 5-Phospho-alpha-D-ribose 1-diphosphate <=> 1-(5-Phospho-D-ribosyl)-ATP. 1-(5-Phospho-D-ribosyl)-ATP + Diphosphate <=> ATP + 5-Phospho-alpha-D-ribose 1-diphosphate (R01071, EC 2.4.2.17). Catalysed by ATP phosphoribosyltransferase: OLMES_1905; ATP phosphoribosyltransferase regulatory subunit: OLMES_1838.
2) 1-(5-Phospho-D-ribosyl)-ATP => Phosphoribosyl-AMP. 1-(5-Phospho-D-ribosyl)-ATP + H2O <=> Phosphoribosyl-AMP + Diphosphate (R04035, EC 3.6.1.31). Catalysed by phosphoribosyl-ATP pyrophosphohydrolase: OLMES_1000.
3) Phosphoribosyl-AMP => 5-(5-Phospho-D-ribosylaminoformimino)-1-(5-phosphoribosyl)-imidazole-4-carboxamide. Phosphoribosyl-AMP + H2O <=> 5-(5-Phospho-D-ribosylaminoformimino)-1-(5-phosphoribosyl)-imidazole-4-carboxamide (R04037, EC 3.5.4.19). Catalysed by phosphoribosyl-AMP cyclohydrolase: OLMES_1001.
4) 5-(5-Phospho-D-ribosylaminoformimino)-1-(5-phosphoribosyl)-imidazole-4-carboxamide <=> N-(5'-Phospho-D-1'-ribulosylformimino)-5-amino-1-(5''-phospho-D-ribosyl)-4-imidazolecarboxamide (R04640, EC 5.3.1.16). Catalysed by phosphoribosylformimino-5-aminoimidazole carboxamide ribotide isomerase: OLMES_2933.
5) N-(5'-Phospho-D-1'-ribulosylformimino)-5-amino-1-(5''-phospho-D-ribosyl)-4-imidazolecarboxamide => D-erythro-1-(Imidazol-4-yl)glycerol 3-phosphate. N-(5'-Phospho-D-1'-ribulosylformimino)-5-amino-1-(5''-phospho-D-ribosyl)-4-imidazolecarboxamide + L-Glutamine <=> D-erythro-1-(Imidazol-4-yl)glycerol 3-phosphate + 1-(5'-Phosphoribosyl)-5-amino-4-imidazolecarboxamide + L-Glutamate (R04558, EC 4.3.2.10). Catalysed by imidazole glycerol-phosphate synthase subunit HisF: OLMES_4153, OLMES_5568, OLMES_5588; imidazole glycerol-phosphate synthase subunit HisH: OLMES_4154, OLMES_5567, OLMES_5589.
6) D-erythro-1-(Imidazol-4-yl)glycerol 3-phosphate => 3-(Imidazol-4-yl)-2-oxopropyl phosphate. D-erythro-1-(Imidazol-4-yl)glycerol 3-phosphate <=> 3-(Imidazol-4-yl)-2-oxopropyl phosphate + H2O (R03457, EC 4.2.1.19). Catalysed by imidazoleglycerol-phosphate dehydratase: OLMES_4155.
7) 3-(Imidazol-4-yl)-2-oxopropyl phosphate <=> L-Histidinol phosphate. L-Histidinol phosphate + 2-Oxoglutarate <=> 3-(Imidazol-4-yl)-2-oxopropyl phosphate + L-Glutamate (R03243, EC 2.6.1.9). Catalysed by histidinol-phosphate aminotransferase: OLMES_3404, OLMES_3473.
8) L-Histidinol phosphate => L-Histidinol. L-Histidinol phosphate + H2O <=> L-Histidinol + Orthophosphate (R03013, EC 3.1.3.15). Catalysed by histidinol-phosphatase: OLMES_0772.
9) L-Histidinol => L-Histidinal. L-Histidinol + NAD+ <=> L-Histidinal + NADH + H+ (R03012, EC 1.1.1.23). Catalysed by histidinol dehydrogenase: OLMES_1906.
10) L-Histidinal => L-Histidine. L-Histidinal + H2O + NAD+ <=> L-Histidine + NADH + H+ (R01163, EC 1.1.1.23). Catalysed by histidinol dehydrogenase: OLMES_1906.

[Further reactions]
* L-Histidine => Urocanate. L-Histidine <=> Urocanate + Ammonia (R01168, EC 4.3.1.3). Catalysed by histidine ammonia-lyase: OLMES_1027.
* L-Glutamate + L-Cysteine => gamma-L-Glutamyl-L-cysteine. ATP + L-Glutamate + L-Cysteine <=> ADP + Orthophosphate + gamma-L-Glutamyl-L-cysteine (R00894, EC 6.3.2.2). Catalysed by glutamate---cysteine ligase: OLMES_0103.
* L-Histidine => Hercynine. L-Histidine + 3 S-Adenosyl-L-methionine + H+ <=> Hercynine + 3 S-Adenosyl-L-homocysteine (R01169, EC 2.1.1.44). Catalysed by L-histidine Nalpha-methyltransferase: OLMES_0872.

[Modules complete in this genome]
* Histidine biosynthesis, PRPP => histidine (M00026)
